Organism: Rhodococcus equi 103S. Proteins placed by automatic annotation (unreviewed entries).

Sub-pathway: D-glyceraldehyde 3-phosphate and beta-D-fructose 6-phosphate from D-ribose 5-phosphate and D-xylulose 5-phosphate (non-oxidative stage)
Step 2 of 3: transaldolase (EC 2.2.1.2). Genes: tal (REQ_22150, A0A3S5Y6V5)
  D-sedoheptulose 7-phosphate + D-glyceraldehyde 3-phosphate = D-erythrose 4-phosphate + beta-D-fructose 6-phosphate [RHEA:17053]

Sub-pathway: D-ribulose 5-phosphate from D-glucose 6-phosphate (oxidative stage)
Step 1 of 3: glucose-6-phosphate dehydrogenase (NADP(+)) (EC 1.1.1.49); glucose-6-phosphate dehydrogenase [NAD(P)(+)] (EC 1.1.1.363). Genes: zwf (REQ_22140, A0A3S5Y6U9)
  D-glucose 6-phosphate + NADP(+) = 6-phospho-D-glucono-1,5-lactone + NADPH + H(+) [RHEA:15841]
Step 2 of 3: 6-phosphogluconolactonase (EC 3.1.1.31). Genes: pgl (REQ_22120, A0A3S5Y6S7)
  6-phospho-D-glucono-1,5-lactone + H2O = 6-phospho-D-gluconate + H(+) [RHEA:12556]
Step 3 of 3: phosphogluconate dehydrogenase (NADP(+)-dependent, decarboxylating) (EC 1.1.1.44). Genes: REQ_24220 (A0A3S5Y7A2)
  6-phospho-D-gluconate + NADP(+) = D-ribulose 5-phosphate + CO2 + NADPH [RHEA:10116]

Pathway: pentose phosphate pathway (carbohydrate degradation) in Rhodococcus equi 103S.
